# Pinene, camphor and geraniol degradation - Micromonospora chalcea
KEGG pathway mchl00907
Organism: Micromonospora chalcea (Prokaryotes > Bacteria > Actinomycetota > Micromonospora)
Derived from the reference map by orthology, which does not show that the pathway is active here.
Class: Metabolism > Metabolism of terpenoids and polyketides

[Reactions]
- 3-Hydroxy-3-(4-methylpent-3-en-1-yl)glutaryl-CoA => 7-Methyl-3-oxo-6-octenoyl-CoA. 3-Hydroxy-3-(4-methylpent-3-en-1-yl)glutaryl-CoA <=> 7-Methyl-3-oxo-6-octenoyl-CoA + Acetate (R08090, EC 4.1.3.4). Catalysed by hydroxymethylglutaryl-CoA lyase: PVK74_21390, PVK74_30930.
- 7-Methyl-3-oxo-6-octenoyl-CoA => 5-Methylhex-4-enoyl-CoA. 7-Methyl-3-oxo-6-octenoyl-CoA + CoA <=> 5-Methylhex-4-enoyl-CoA + Acetyl-CoA (R08091, EC 2.3.1.16). Catalysed by acetyl-CoA acyltransferase: PVK74_03195, PVK74_20375, PVK74_29330.
- (2E)-5-Methylhexa-2,4-dienoyl-CoA => 3-Hydroxy-5-methylhex-4-enoyl-CoA. (2E)-5-Methylhexa-2,4-dienoyl-CoA + H2O <=> 3-Hydroxy-5-methylhex-4-enoyl-CoA (R08093, EC 4.2.1.17). Catalysed by enoyl-CoA hydratase: PVK74_27470.
- 5-Methyl-3-oxo-4-hexenoyl-CoA => 3-Methylcrotonyl-CoA. 5-Methyl-3-oxo-4-hexenoyl-CoA + CoA <=> 3-Methylcrotonyl-CoA + Acetyl-CoA (R08095, EC 2.3.1.16). Catalysed by acetyl-CoA acyltransferase: PVK74_03195, PVK74_20375, PVK74_29330.
- cis-2-Methyl-5-isopropylhexa-2,5-dienoyl-CoA => 3-Hydroxy-2,6-dimethyl-5-methylene-heptanoyl-CoA. cis-2-Methyl-5-isopropylhexa-2,5-dienoyl-CoA + H2O <=> 3-Hydroxy-2,6-dimethyl-5-methylene-heptanoyl-CoA (R06411, EC 4.2.1.17). Catalysed by enoyl-CoA hydratase: PVK74_27470.
- trans-2-Methyl-5-isopropylhexa-2,5-dienoyl-CoA => 3-Hydroxy-2,6-dimethyl-5-methylene-heptanoyl-CoA. trans-2-Methyl-5-isopropylhexa-2,5-dienoyl-CoA + H2O <=> 3-Hydroxy-2,6-dimethyl-5-methylene-heptanoyl-CoA (R06412, EC 4.2.1.17). Catalysed by enoyl-CoA hydratase: PVK74_27470.
